Organism: Lotus japonicus
Source: MapMan bin assignment (PLAZA 5.0)

Genes assigned to this bin (11):
Lj5g0016874, Lj2g0028112, Lj1g0016144, Lj1g0016814, Lj4g0004315, Lj5g0017221, Lj1g0017531, Lj4g0021447, Lj1g0009116, Lj1g0014439, Lj3g0005977

MapMan bin: Chromatin organisation > chromatin structure > DNA bending > architectural protein (HMG-B)
Identifier: 12.1.3.1
Parent bin: Chromatin organisation > chromatin structure > DNA bending
